One subsystem of EMBL GEMs Jannaschia seosinensis CECT 7799, a genome-scale metabolic model of Jannaschia seosinensis CECT 7799: 3 reactions and 3 genes.
The model file names no subsystems; reactions are grouped by the subsystem or pathway that their identifiers have in BiGG, VMH, KEGG or MetaCyc, so a group may be only a fragment of its pathway.

1. Acyl-CoA dehydrogenase (butanoyl-CoA), EC 1.3.99.2
   Crotonoyl-CoA + H+ + Nicotinamide adenine dinucleotide - reduced -> Butanoyl-CoA + Nicotinamide adenine dinucleotide  (cytosol)
   Genes: WP_055664812.1

2. Acyl-CoA dehydrogenase (hexanoyl-CoA), EC 1.3.1.44
   H+ + Trans-Hex-2-enoyl-CoA + Nicotinamide adenine dinucleotide - reduced -> Hexanoyl-CoA (n-C6:0CoA) + Nicotinamide adenine dinucleotide  (cytosol)
   Genes: WP_055663981.1 or WP_055664812.1

3. Fatty acid  CoA ligase  tetradecanoate
   ATP + Coenzyme A + Tetradecanoate (n-C14:0) -> AMP + Diphosphate + Tetradecanoyl-CoA (n-C14:0CoA)  (cytosol)
   Genes: WP_055662893.1

Subsystem: Fatty Acid Degradation